# Diterpenoid biosynthesis - Metarhizium brunneum
KEGG pathway mbrn00904
Organism: Metarhizium brunneum (Eukaryotes > Fungi > Ascomycetes > Sordariomycetes)
Genes are placed on KEGG's reference pathway by orthology. The organism may not use every step.
Class: Metabolism > Metabolism of terpenoids and polyketides

## Reactions
ent-Kaurene => Kaur-16-en-18-ol. ent-Kaurene + [Reduced NADPH---hemoprotein reductase] + Oxygen <=> Kaur-16-en-18-ol + [Oxidized NADPH---hemoprotein reductase] + H2O (R06291, EC 1.14.14.86). Catalysed by ent-kaurene oxidase: ltmK (26245739).
Kaur-16-en-18-ol => Kaur-16-en-18-al. Kaur-16-en-18-ol + [Reduced NADPH---hemoprotein reductase] + Oxygen <=> Kaur-16-en-18-al + [Oxidized NADPH---hemoprotein reductase] + 2 H2O (R06292, EC 1.14.14.86). Catalysed by ent-kaurene oxidase: ltmK.
Kaur-16-en-18-al => Kaur-16-en-18-oic acid. Kaur-16-en-18-al + [Reduced NADPH---hemoprotein reductase] + Oxygen <=> Kaur-16-en-18-oic acid + [Oxidized NADPH---hemoprotein reductase] + H2O (R06293, EC 1.14.14.86). Catalysed by ent-kaurene oxidase: ltmK.
